A KEGG organism pathway
Organism: Acinetobacter baylyi (Prokaryotes > Bacteria > other Gammaproteobacteria > Acinetobacter)
The steps and any description are KEGG's general ones. This genome's genes are matched to them by orthology.

[Reaction sequence 1]
Step 1: Oxaloacetate + Propanoyl-CoA <=> 2-Methylcitrate. 2-Methylcitrate + CoA <=> Propanoyl-CoA + Oxaloacetate + H2O (R00931, EC 2.3.3.5). Catalysed by 2-methylcitrate synthase: prpC (ACIAD2756).
Step 2: 2-Methylcitrate => 2-Methyl-trans-aconitate. 2-Methylcitrate <=> 2-Methyl-trans-aconitate + H2O (R11263, EC 4.2.1.117). Catalysed by 2-methylcitrate dehydratase (2-methyl-trans-aconitate forming): ACIAD2755.
Step 3: 2-Methyl-trans-aconitate <=> (Z)-But-2-ene-1,2,3-tricarboxylate (R11264, EC 5.3.3.-). Catalysed by 2-methylaconitate isomerase: ACIAD2700.
Step 4: (Z)-But-2-ene-1,2,3-tricarboxylate <=> (2S,3R)-3-Hydroxybutane-1,2,3-tricarboxylate. (2S,3R)-3-Hydroxybutane-1,2,3-tricarboxylate <=> (Z)-But-2-ene-1,2,3-tricarboxylate + H2O (R04425, EC 4.2.1.99). Catalysed by aconitate hydratase 2 / 2-methylisocitrate dehydratase: acnB (ACIAD2395); aconitate hydratase A / 2-methylisocitrate dehydratase: acnA (ACIAD3090).
Step 5: (2S,3R)-3-Hydroxybutane-1,2,3-tricarboxylate <=> Succinate. (2S,3R)-3-Hydroxybutane-1,2,3-tricarboxylate <=> Pyruvate + Succinate (R00409, EC 4.1.3.30). Catalysed by isocitrate/methylisocitrate lyase: aceA (ACIAD1084); methylisocitrate lyase: prpB (ACIAD2758).
Step 6: Succinate => Fumarate. Quinone + Succinate <=> Hydroquinone + Fumarate (R02164, EC 1.3.5.1). Catalysed by succinate dehydrogenase flavoprotein subunit: sdhA (ACIAD2880); succinate dehydrogenase iron-sulfur subunit: sdhB (ACIAD2879); succinate dehydrogenase cytochrome b subunit: sdhC (ACIAD2882); succinate dehydrogenase membrane anchor subunit: sdhD (ACIAD2881).
Step 7: Fumarate => (S)-Malate. (S)-Malate <=> Fumarate + H2O (R01082, EC 4.2.1.2). Catalysed by fumarate hydratase, class I: fumA (ACIAD0538); fumarate hydratase, class II: fumC (ACIAD1890).
Step 8: (S)-Malate => Oxaloacetate. (S)-Malate + NAD+ <=> Oxaloacetate + NADH + H+ (R00342, EC 1.1.1.37). Catalysed by malate dehydrogenase: mdh (ACIAD3155). Alternatively: (S)-Malate + Quinone <=> Oxaloacetate + Hydroquinone (R00361, EC 1.1.5.4). Catalysed by malate dehydrogenase (quinone): mqo (ACIAD1007).

[Further reactions]
Propanoyl-CoA <=> Propenoyl-CoA. Electron-transferring flavoprotein + Propanoyl-CoA <=> Reduced electron-transferring flavoprotein + Propenoyl-CoA (R04432, EC 1.3.8.1). Catalysed by butyryl-CoA dehydrogenase: ACIAD1607, ACIAD1613.
Propenoyl-CoA <=> 3-Hydroxypropionyl-CoA. 3-Hydroxypropionyl-CoA <=> Propenoyl-CoA + H2O (R03045, EC 4.2.1.17). Catalysed by enoyl-CoA hydratase: ACIAD1608, dcaE (ACIAD1692); 3-hydroxyacyl-CoA dehydrogenase / enoyl-CoA hydratase / 3-hydroxybutyryl-CoA epimerase: ACIAD2989; 3-hydroxyacyl-CoA dehydrogenase / enoyl-CoA hydratase / 3-hydroxybutyryl-CoA epimerase / enoyl-CoA isomerase: fadB (ACIAD0335).
3-Oxopropanoate => Acetyl-CoA. 3-Oxopropanoate + CoA + NAD+ <=> Acetyl-CoA + CO2 + NADH + H+ (R00705, EC 1.2.1.18, 1.2.1.27). Catalysed by malonate-semialdehyde dehydrogenase (acetylating) / methylmalonate-semialdehyde dehydrogenase: mmsA (ACIAD1604).
3-Oxopropanoate => Acetyl-CoA. 3-Oxopropanoate + CoA + NADP+ <=> Acetyl-CoA + CO2 + NADPH + H+ (R00706, EC 1.2.1.18). Catalysed by malonate-semialdehyde dehydrogenase (acetylating) / methylmalonate-semialdehyde dehydrogenase: mmsA.
Propanoyl-CoA => (S)-Methylmalonyl-CoA. ATP + Propanoyl-CoA + HCO3- <=> ADP + Orthophosphate + (S)-Methylmalonyl-CoA (R01859, EC 6.4.1.3). Catalysed by acetyl-CoA/propionyl-CoA/long-chain acyl-CoA carboxylase, biotin carboxylase, biotin carboxyl carrier protein: bccA (ACIAD2517).
Propanoyl-CoA <=> Propionyladenylate. Propionyladenylate + CoA <=> AMP + Propanoyl-CoA (R00926, EC 6.2.1.1). Catalysed by acetyl-CoA synthetase: ACIAD1611.
Propionyladenylate <=> Propanoate. ATP + Propanoate <=> Diphosphate + Propionyladenylate (R01354, EC 6.2.1.1). Catalysed by acetyl-CoA synthetase: ACIAD1611.
Propanoate <=> Propanoyl-CoA. ATP + Propanoate + CoA <=> ADP + Orthophosphate + Propanoyl-CoA (R00920, EC 6.2.1.13). Catalysed by acetate---CoA ligase (ADP-forming): pauA (ACIAD1826).
Propanoyl phosphate <=> Propanoyl-CoA. Propanoyl-CoA + Orthophosphate <=> Propanoyl phosphate + CoA (R00921, EC 2.3.1.8). Catalysed by phosphate acetyltransferase: pta (ACIAD0540).
Enzyme N6-(dihydrolipoyl)lysine => Enzyme N6-(lipoyl)lysine. Enzyme N6-(dihydrolipoyl)lysine + NAD+ <=> Enzyme N6-(lipoyl)lysine + NADH + H+ (R07618, EC 1.8.1.4). Catalysed by dihydrolipoyl dehydrogenase: acoL (ACIAD1020), lpd (ACIAD2874), ACIAD3145.
Propanoate <=> Propanoyl phosphate. ATP + Propanoate <=> ADP + Propanoyl phosphate (R01353, EC 2.7.2.1). Catalysed by acetate kinase: ack (ACIAD0541).
beta-Alanine <=> 3-Oxopropanoate. beta-Alanine + 2-Oxoglutarate <=> 3-Oxopropanoate + L-Glutamate (R00908, EC 2.6.1.19). Catalysed by 4-aminobutyrate aminotransferase: gabT (ACIAD3446).
Acetyl-CoA => Malonyl-CoA. ATP + Acetyl-CoA + HCO3- <=> ADP + Orthophosphate + Malonyl-CoA (R00742, EC 6.4.1.2). Catalysed by acetyl-CoA carboxylase, biotin carboxylase subunit: accC (ACIAD1736); acetyl-CoA carboxylase carboxyl transferase subunit alpha: accA (ACIAD3035); acetyl-CoA carboxylase carboxyl transferase subunit beta: accD (ACIAD0643); acetyl-CoA carboxylase biotin carboxyl carrier protein: accB (ACIAD1737); acetyl-CoA/propionyl-CoA/long-chain acyl-CoA carboxylase, biotin carboxylase, biotin carboxyl carrier protein: bccA.
(S)-Methylmalonate semialdehyde => Propanoyl-CoA. (S)-Methylmalonate semialdehyde + CoA + NAD+ <=> Propanoyl-CoA + CO2 + NADH + H+ (R00935, EC 1.2.1.27). Catalysed by malonate-semialdehyde dehydrogenase (acetylating) / methylmalonate-semialdehyde dehydrogenase: mmsA.
Succinate <=> Succinyl-CoA. ATP + Succinate + CoA <=> ADP + Orthophosphate + Succinyl-CoA (R00405, EC 6.2.1.5). Catalysed by succinyl-CoA synthetase alpha subunit: sucD (ACIAD2872); succinyl-CoA synthetase beta subunit: sucC (ACIAD2873).

This pathway is Propanoate metabolism - Acinetobacter baylyi.
KEGG pathway aci00640
Class: Metabolism > Carbohydrate metabolism

[Modules complete in this genome]
Methylcitrate cycle (M00982)
